FAD biosynthesis in Vidua macroura

Class: Cofactor biosynthesis. Proteins placed by automatic annotation (unreviewed entries).

Sub-pathway: FAD from FMN
Step 1 of 1: FAD synthase (EC 2.7.7.2). Genes: Flad1 (VIDMAC_R10581, A0A852EWD4)
  FMN + ATP + H(+) = FAD + diphosphate [RHEA:17237]
